One subsystem of EMBL GEMs Desulfatiglans anilini DSM 4660, a genome-scale metabolic model of Desulfatiglans anilini DSM 4660: 9 reactions and 5 genes.
The model file names no subsystems; reactions are grouped by the subsystem or pathway that their identifiers have in BiGG, VMH, KEGG or MetaCyc, so a group may be only a fragment of its pathway.

1. 3-methylbutanoic acid transport via diffusion (extracellular to periplasm)
   3-Methylbutanoic acid [extracellular space] ⇌ 3-Methylbutanoic acid [periplasm]
   Genes: WP_028321112.1

2. Butanol transport via diffusion (extracellular to periplasm)
   Butanol [extracellular space] ⇌ Butanol [periplasm]
   Genes: WP_028321112.1

3. Guanine transport via diffusion (extracellular to periplasm)
   Guanine [extracellular space] ⇌ Guanine [periplasm]
   Genes: WP_028321112.1

4. 4-hydroxyphenylacetate transport via diffusion (extracellular to periplasm)
   4-Hydroxyphenylacetate [extracellular space] ⇌ 4-Hydroxyphenylacetate [periplasm]

5. KDO(2)-lipid IV A transport via vector (periplasm to extracellular)
   KDO(2)-lipid IV(A) [periplasm] → KDO(2)-lipid IV(A) [extracellular space]

6. Nitrogen exchange, diffusion (extra-organism to periplasm)
   Nitrogen [extracellular space] ⇌ Nitrogen [periplasm]
   Genes: WP_028321112.1

7. Protoheme transport irreversible out via diffusion (periplasm to extracellular)
   Protoheme [periplasm] → Protoheme [extracellular space]

8. Salmochelin S4 Fe III transport via ton system extracellular
   H+ [periplasm] + Salmochelin-S4-Fe-III [extracellular space] → H+ [cytosol] + Salmochelin-S4-Fe-III [periplasm]
   Genes: WP_028321968.1 and WP_028321969.1 and WP_028322480.1 and WP_084517343.1

9. Toluene  outer membrane porin transport
   Toluene [extracellular space] ⇌ Toluene [periplasm]
   Genes: WP_028321112.1

Genes: WP_028321112.1, WP_028321968.1, WP_028321969.1, WP_028322480.1, WP_084517343.1

Subsystem: Transport, Outer Membrane